CMP-3-deoxy-D-manno-octulosonate biosynthesis in Formosimonas limnophila

Class: Nucleotide-sugar biosynthesis. Proteins placed by automatic annotation (unreviewed entries).

Sub-pathway: CMP-3-deoxy-D-manno-octulosonate from 3-deoxy-D-manno-octulosonate and CTP
Step 1 of 1: 3-deoxy-manno-octulosonate cytidylyltransferase (EC 2.7.7.38). Genes: kdsB (GCM10009007_06270, A0A8J3CLT7)
  3-deoxy-alpha-D-manno-oct-2-ulosonate + CTP = CMP-3-deoxy-beta-D-manno-octulosonate + diphosphate [RHEA:23448]
